Organism: Asparagus officinalis
Source: MapMan bin assignment (PLAZA 5.0)

Genes assigned to this bin (127):
evm.TU.AsparagusV1_01.1007.V1.1, evm.TU.AsparagusV1_01.1472.V1.1, evm.TU.AsparagusV1_01.2367.V1.1, evm.TU.AsparagusV1_01.2554.V1.1, evm.TU.AsparagusV1_01.2723.V1.1, evm.TU.AsparagusV1_01.2737.V1.1, evm.TU.AsparagusV1_01.2787.V1.1, evm.TU.AsparagusV1_01.2944.V1.1, evm.TU.AsparagusV1_01.3328.V1.1, evm.TU.AsparagusV1_01.3639.V1.1, evm.TU.AsparagusV1_01.455.V1.1, evm.TU.AsparagusV1_01.55.V1.1, evm.TU.AsparagusV1_01.569.V1.1, evm.TU.AsparagusV1_01.635.V1.1, evm.TU.AsparagusV1_01.782.V1.1, evm.TU.AsparagusV1_02.1016.V1.1, evm.TU.AsparagusV1_02.1045.V1.1, evm.TU.AsparagusV1_02.1124.V1.1, evm.TU.AsparagusV1_02.1212.V1.1, evm.TU.AsparagusV1_02.1522.V1.1, evm.TU.AsparagusV1_02.1606.V1.1, evm.TU.AsparagusV1_02.2062.V1.1, evm.TU.AsparagusV1_02.2269.V1.1, evm.TU.AsparagusV1_02.270.V1.1, evm.TU.AsparagusV1_02.450.V1.1,
evm.TU.AsparagusV1_02.451.V1.1, evm.TU.AsparagusV1_02.743.V1.1, evm.TU.AsparagusV1_02.896.V1.1, evm.TU.AsparagusV1_03.1038.V1.1, evm.TU.AsparagusV1_03.1407.V1.1, evm.TU.AsparagusV1_03.1708.V1.1, evm.TU.AsparagusV1_03.1873.V1.1, evm.TU.AsparagusV1_03.1905.V1.1, evm.TU.AsparagusV1_03.2136.V1.1, evm.TU.AsparagusV1_03.2178.V1.1, evm.TU.AsparagusV1_03.2376.V1.1, evm.TU.AsparagusV1_03.2764.V1.1, evm.TU.AsparagusV1_03.3193.V1.1, evm.TU.AsparagusV1_03.330.V1.1, evm.TU.AsparagusV1_03.383.V1.1, evm.TU.AsparagusV1_03.596.V1.1, evm.TU.AsparagusV1_03.73.V1.1, evm.TU.AsparagusV1_03.768.V1.1, evm.TU.AsparagusV1_03.79.V1.1, evm.TU.AsparagusV1_03.899.V1.1, evm.TU.AsparagusV1_03.908.V1.1, evm.TU.AsparagusV1_03.947.V1.1, evm.TU.AsparagusV1_03.995.V1.1, evm.TU.AsparagusV1_04.1229.V1.1, evm.TU.AsparagusV1_04.1557.V1.1,
evm.TU.AsparagusV1_04.1698.V1.1, evm.TU.AsparagusV1_04.1803.V1.1, evm.TU.AsparagusV1_04.2650.V1.1, evm.TU.AsparagusV1_04.550.V1.1, evm.TU.AsparagusV1_04.928.V1.1, evm.TU.AsparagusV1_04.930.V1.1, evm.TU.AsparagusV1_04.942.V1.1, evm.TU.AsparagusV1_05.139.V1.1, evm.TU.AsparagusV1_05.1417.V1.1, evm.TU.AsparagusV1_05.159.V1.1, evm.TU.AsparagusV1_05.160.V1.1, evm.TU.AsparagusV1_05.1911.V1.1, evm.TU.AsparagusV1_05.2023.V1.1, evm.TU.AsparagusV1_05.2048.V1.1, evm.TU.AsparagusV1_05.2233.V1.1, evm.TU.AsparagusV1_05.2246.V1.1, evm.TU.AsparagusV1_05.2397.V1.1, evm.TU.AsparagusV1_05.2409.V1.1, evm.TU.AsparagusV1_05.2412.V1.1, evm.TU.AsparagusV1_05.251.V1.1, evm.TU.AsparagusV1_05.3002.V1.1, evm.TU.AsparagusV1_05.380.V1.1, evm.TU.AsparagusV1_05.613.V1.1, evm.TU.AsparagusV1_05.65.V1.1, evm.TU.AsparagusV1_05.808.V1.1,
evm.TU.AsparagusV1_06.1754.V1.1, evm.TU.AsparagusV1_06.1949.V1.1, evm.TU.AsparagusV1_06.236.V1.1, evm.TU.AsparagusV1_06.588.V1.1, evm.TU.AsparagusV1_06.700.V1.1, evm.TU.AsparagusV1_07.1066.V1.1, evm.TU.AsparagusV1_07.1108.V1.1, evm.TU.AsparagusV1_07.1274.V1.1, evm.TU.AsparagusV1_07.1632.V1.1, evm.TU.AsparagusV1_07.1634.V1.1, evm.TU.AsparagusV1_07.1636.V1.1, evm.TU.AsparagusV1_07.2426.V1.1, evm.TU.AsparagusV1_07.2467.V1.1, evm.TU.AsparagusV1_07.2491.V1.1, evm.TU.AsparagusV1_07.2575.V1.1, evm.TU.AsparagusV1_07.268.V1.1, evm.TU.AsparagusV1_07.2771.V1.1, evm.TU.AsparagusV1_07.3140.V1.1, evm.TU.AsparagusV1_07.3195.V1.1, evm.TU.AsparagusV1_07.3516.V1.1, evm.TU.AsparagusV1_07.3861.V1.1, evm.TU.AsparagusV1_07.3901.V1.1, evm.TU.AsparagusV1_07.3911.V1.1, evm.TU.AsparagusV1_07.430.V1.1, evm.TU.AsparagusV1_07.555.V1.1,
evm.TU.AsparagusV1_08.1262.V1.1, evm.TU.AsparagusV1_08.1428.V1.1, evm.TU.AsparagusV1_08.1635.V1.1, evm.TU.AsparagusV1_08.1856.V1.1, evm.TU.AsparagusV1_08.2409.V1.1, evm.TU.AsparagusV1_08.2640.V1.1, evm.TU.AsparagusV1_08.2699.V1.1, evm.TU.AsparagusV1_08.2989.V1.1, evm.TU.AsparagusV1_08.299.V1.1, evm.TU.AsparagusV1_08.3045.V1.1, evm.TU.AsparagusV1_08.3407.V1.1, evm.TU.AsparagusV1_08.3614.V1.1, evm.TU.AsparagusV1_08.468.V1.1, evm.TU.AsparagusV1_09.1462.V1.1, evm.TU.AsparagusV1_09.570.V1.1, evm.TU.AsparagusV1_09.596.V1.1, evm.TU.AsparagusV1_09.607.V1.1, evm.TU.AsparagusV1_09.609.V1.1, evm.TU.AsparagusV1_10.1176.V1.1, evm.TU.AsparagusV1_10.1666.V1.1, evm.TU.AsparagusV1_10.1784.V1.1, evm.TU.AsparagusV1_Unassigned.1070.V1.1, evm.TU.AsparagusV1_Unassigned.405.V1.1, evm.TU.AsparagusV1_Unassigned.619.V1.1, evm.TU.AsparagusV1_Unassigned.849.V1.1,
evm.TU.AsparagusV1_Unassigned.852.V1.1, evm.TU.AsparagusV1_Unassigned.978.V1.1

MapMan bin: RNA biosynthesis > transcriptional regulation > transcription factor (bHLH)
Identifier: 15.5.30
Parent bin: RNA biosynthesis > transcriptional regulation
